Leukotriene B4 biosynthesis in Sylvia atricapilla

Class: Lipid metabolism. Proteins placed by automatic annotation (unreviewed entries).

Member: leukotriene-A4 hydrolase (EC 3.3.2.6). Genes: Lta4h (SYLATR_R12061, A0A7K7EDQ0)
  leukotriene A4 + H2O = leukotriene B4 [RHEA:22324]
